Hexose metabolism in Streptomyces bauhiniae

Class: Carbohydrate metabolism. Proteins placed by automatic annotation (unreviewed entries).

Member: aldose 1-epimerase (EC 5.1.3.3). Genes: E5083_12865 (A0A4Z1D6S3)
  alpha-D-glucose = beta-D-glucose [RHEA:10264]
